Polypeptide chain elongation in Marmota marmota marmota

Class: Protein biosynthesis. Proteins placed by automatic annotation (unreviewed entries).

Member: protein-synthesizing GTPase (EC 3.6.5.3). Genes: GFM1 (A0A8C5ZRQ5)
  GTP + H2O = GDP + phosphate + H(+) [RHEA:19669]
